L-ascorbate biosynthesis in Musa balbisiana

Class: Cofactor biosynthesis. Proteins placed by automatic annotation (unreviewed entries).

Member: L-gulonolactone oxidase (EC 1.1.3.8). Genes: C4D60_Mb02t10180 (A0A4S8I9M2), C4D60_Mb02t10210 (A0A4S8I9M3), C4D60_Mb02t10200 (A0A4S8IAH2), C4D60_Mb04t04720 (A0A4V4H9I8)
  L-gulono-1,4-lactone + O2 = L-ascorbate + H2O2 + H(+) [RHEA:32363]
Other members. Genes: C4D60_Mb06t22440 (A0A4S8IPW6)
